# Cobalamin transport and metabolism - Halorussus gelatinilyticus
KEGG pathway haxz04980
Organism: Halorussus gelatinilyticus (Prokaryotes > Archaea > Methanobacteriota > Halorussus)
Projected from a reference pathway through KEGG orthologs, so not all of it need apply to this organism.
Class: Organismal Systems > Digestive system

## Interactions and regulation (reference wiring, genes placed by orthology)
  M0R88_01340 [MMAB] activates Cob(II)alamin by binding.
  Cobamide coenzyme binds meaB.

## Genes
  M0R88_01340: cob(I)yrinic acid a,c-diamide adenosyltransferase [K00798; EC 2.5.1.17]
  meaB (M0R88_13620): methylmalonyl Co-A mutase-associated GTPase MeaB [K07588; EC 3.6.5.-]
